CDP-diacylglycerol biosynthesis in Beta vulgaris subsp. vulgaris

Class: Phospholipid metabolism. Proteins placed by automatic annotation (unreviewed entries).

Sub-pathway: CDP-diacylglycerol from sn-glycerol 3-phosphate
Step 2 of 3: 1-acylglycerol-3-phosphate O-acyltransferase (EC 2.3.1.51). Genes: BVRB_029060 (A0A0J8B184)
  a 1-acyl-sn-glycero-3-phosphate + an acyl-CoA = a 1,2-diacyl-sn-glycero-3-phosphate + CoA [RHEA:19709]
Step 3 of 3: phosphatidate cytidylyltransferase (EC 2.7.7.41). Genes: BVRB_5g113570 (A0A0J8CFE9)
  a 1,2-diacyl-sn-glycero-3-phosphate + CTP + H(+) = a CDP-1,2-diacyl-sn-glycerol + diphosphate [RHEA:16229]

Not placed at a step:
Other members. Genes: BVRB_032190 (A0A0J8B0D5), BVRB_5g127170 (A0A0J8BBV9)
